Pathway: Methane metabolism - Enterobacteriaceae endosymbiont of Plateumaris pusilla
KEGG pathway eep00680
Organism: Enterobacteriaceae endosymbiont of Plateumaris pusilla (Prokaryotes > Bacteria > Enterobacteria > unclassified Enterobacteriaceae)
Projected from a reference pathway through KEGG orthologs, so not all of it need apply to this organism.
Class: Metabolism > Energy metabolism

Formaldehyde assimilation, ribulose monophosphate pathway (module M00345, partly present)
(1) D-Ribulose 5-phosphate + Formaldehyde => D-arabino-Hex-3-ulose 6-phosphate. Reaction R05338. No gene is listed for this step.
(2) D-arabino-Hex-3-ulose 6-phosphate => D-Fructose 6-phosphate. Reaction R05339. No gene is listed for this step.
(3) D-Fructose 6-phosphate => D-Fructose 1,6-bisphosphate. ATP + D-Fructose 6-phosphate <=> ADP + D-Fructose 1,6-bisphosphate (R00756, EC 2.7.1.11). Catalysed by 6-phosphofructokinase 1: pfkA (GJT83_00315).
(4) D-Fructose 1,6-bisphosphate <=> D-Glyceraldehyde 3-phosphate. D-Fructose 1,6-bisphosphate <=> Glycerone phosphate + D-Glyceraldehyde 3-phosphate (R01068, EC 4.1.2.13). Catalysed by fructose-bisphosphate aldolase, class II: fbaA (GJT83_00685).

Further reactions
Glycine => L-Serine. 5,10-Methylenetetrahydrofolate + Glycine + H2O <=> Tetrahydrofolate + L-Serine (R00945, EC 2.1.2.1). Catalysed by glycine hydroxymethyltransferase: GJT83_00245.
2-Phospho-D-glycerate <=> Phosphoenolpyruvate. 2-Phospho-D-glycerate <=> Phosphoenolpyruvate + H2O (R00658, EC 4.2.1.11). Catalysed by enolase 1/2/3: GJT83_02380.
Acetate <=> Acetyl phosphate. ATP + Acetate <=> ADP + Acetyl phosphate (R00315, EC 2.7.2.1). Catalysed by acetate kinase: GJT83_00360.
Acetyl phosphate <=> Acetyl-CoA. Acetyl-CoA + Orthophosphate <=> CoA + Acetyl phosphate (R00230, EC 2.3.1.8). Catalysed by phosphate acetyltransferase: GJT83_00355.
3-Phosphonooxypyruvate => O-Phospho-L-serine. O-Phospho-L-serine + 2-Oxoglutarate <=> 3-Phosphonooxypyruvate + L-Glutamate (R04173, EC 2.6.1.52). Catalysed by phosphoserine aminotransferase: serC (GJT83_01575).
L-Serine => 5,10-Methylenetetrahydromethanopterin. L-Serine + 5,6,7,8-Tetrahydromethanopterin <=> 5,10-Methylenetetrahydromethanopterin + Glycine + H2O (R09099, EC 2.1.2.1). Catalysed by glycine hydroxymethyltransferase: GJT83_00245.
2-Phospho-D-glycerate <=> 3-Phospho-D-glycerate (R01518, EC 5.4.2.11). Catalysed by 2,3-bisphosphoglycerate-dependent phosphoglycerate mutase: gpmA (GJT83_00350).
